Pathway: alpha-Linolenic acid metabolism - Leadbetterella byssophila
KEGG pathway lby00592
Organism: Leadbetterella byssophila (Prokaryotes > Bacteria > Bacteroidota > Leadbetterella)
Genes are placed on KEGG's reference pathway by orthology. The organism may not use every step.
Class: Metabolism > Lipid metabolism

Reactions
- 3-Oxo-OPC8-CoA => OPC6-CoA. OPC6-CoA + Acetyl-CoA <=> CoA + 3-Oxo-OPC8-CoA (R07891, EC 2.3.1.16). Catalysed by acetyl-CoA acyltransferase: Lbys_2828.
- 3-Oxo-OPC6-CoA => OPC4-CoA. OPC4-CoA + Acetyl-CoA <=> CoA + 3-Oxo-OPC6-CoA (R07895, EC 2.3.1.16). Catalysed by acetyl-CoA acyltransferase: Lbys_2828.
- 3-Oxo-OPC4-CoA => (+)-7-Isojasmonic acid CoA. (+)-7-Isojasmonic acid CoA + Acetyl-CoA <=> CoA + 3-Oxo-OPC4-CoA (R07899, EC 2.3.1.16). Catalysed by acetyl-CoA acyltransferase: Lbys_2828.
